Glycine cleavage in Candidatus Hydrogenisulfobacillus filiaventi

Genome GCA_902809825.1 (Clostridia); 3 of 5 orthologous groups present.

- GcvT, Glycine cleavage system protein T (aminomethyltransferase) (COG0404; EC 2.1.2.10): R50_1419 (CAB1128925.1, 368 aa)
  N(6)-[(R)-S(8)-aminomethyldihydrolipoyl]-L-lysyl-[protein] + (6S)-5,6,7,8-tetrahydrofolate = N(6)-[(R)-dihydrolipoyl]-L-lysyl-[protein] + (6R)-5,10-methylene-5,6,7,8-tetrahydrofolate + NH4(+)
- GcvH, Glycine cleavage system protein H (lipoate-binding) (COG0509): R50_0686 (CAB1128192.1, 142 aa), R50_0694 (CAB1128200.1, 147 aa), R50_1174 (CAB1128680.1, 164 aa), R50_1418 (CAB1128924.1, 122 aa), R50_2343 (CAB1129840.1, 144 aa)
- Lpd, Dihydrolipoyl dehydrogenase (COG1249; EC 1.8.1.4): R50_0139 (CAB1127645.1, 639 aa), R50_0569 (CAB1128075.1, 470 aa), R50_0699 (CAB1128205.1, 554 aa), R50_0884 (CAB1128390.1, 230 aa), R50_2327 (CAB1129824.1, 179 aa), R50_2328 (CAB1129825.1, 202 aa), R50_2760 (CAB1130249.1, 467 aa)
  N(6)-[(R)-dihydrolipoyl]-L-lysyl-[protein] + NAD(+) = N(6)-[(R)-lipoyl]-L-lysyl-[protein] + NADH + H(+)
Not found in this genome: GcvP1 (COG0403), GcvP2 (COG1003)
